Organism: Mus musculus (translated from human by orthology)
Evidence: text mining, prediction, high-throughput screens or automatic expansion of pathway diagrams; not curated as such by hand

Text-mined or predicted regulation:
Myb induces transcription of [this gene product] [ExTRI; PMID 19646965]
Tp53 (Cellular tumor antigen p53) induces transcription of [this gene product] [ExTRI, RegNetwork, TRED, DoRothEA confidence D; PMID 12702766]
Transcription factors without a cited paper, each regulates transcription of [this gene product]: Cebpa, Ctcf, Esr1, Ets1, Foxa1, Hnf4a, Runx1, Tfap2c [PAZAR, DoRothEA confidence D]; Creb3l1, Etv6, Foxj2, Srf [ReMap, DoRothEA confidence D]; Elf1, Myc, Yy1 [ENCODE-proximal]; Ncoa1, Ncoa2, Ncoa3 [ARACNe-GTEx, ReMap, DoRothEA confidence C]

Target: Hipk1
Identifier: O88904
Protein name: Homeodomain-interacting protein kinase 1